Pathway: Riboflavin metabolism - Eulemur rufifrons (Bennett's brown lemur)
KEGG pathway eruf00740
Organism: Eulemur rufifrons (Bennett's brown lemur) (Eukaryotes > Animals > Mammals > Primates)
Derived from the reference map by orthology, which does not show that the pathway is active here.
Only part of this genome's gene assignments is listed here.
Class: Metabolism > Metabolism of cofactors and vitamins

Reactions:
Riboflavin => FMN. ATP + Riboflavin <=> ADP + FMN (R00549, EC 2.7.1.26). Catalysed by riboflavin kinase: RFK (138387200).
FMN => FAD. ATP + FMN <=> Diphosphate + FAD (R00161, EC 2.7.7.2). Catalysed by FAD synthetase: FLAD1 (138390805).
FMN => Riboflavin. FMN + H2O <=> Riboflavin + Orthophosphate (R00548, EC 3.1.3.2). Catalysed by tartrate-resistant acid phosphatase type 5: ACP5 (138400863).
FAD => FMN. FAD + H2O <=> AMP + FMN (R00160, EC 3.6.1.9). Catalysed by ectonucleotide pyrophosphatase/phosphodiesterase family member 1/3: ENPP3 (138396030), ENPP1 (138396035).
